# Fatty acid biosynthesis - Bartonella quintana RM-11
KEGG pathway bqr00061
Organism: Bartonella quintana RM-11 (Prokaryotes > Bacteria > Alphaproteobacteria > Bartonella)
Genes are placed on KEGG's reference pathway by orthology. The organism may not use every step.
Class: Metabolism > Lipid metabolism

[Fatty acid biosynthesis, elongation (module M00083, complete in this genome)]
(1) Acetyl-[acyl-carrier protein] + Malonyl-[acyl-carrier protein] => Acetoacetyl-[acp]. Acetyl-[acyl-carrier protein] + Malonyl-[acyl-carrier protein] <=> Acetoacetyl-[acp] + CO2 + Acyl-carrier protein (R04355, EC 2.3.1.179, 2.3.1.41). Catalysed by 3-oxoacyl-[acyl-carrier-protein] synthase I: RM11_0114; 3-oxoacyl-[acyl-carrier-protein] synthase II: RM11_0508, RM11_0509, RM11_0439.
(2) Acetoacetyl-[acp] <=> (3R)-3-Hydroxybutanoyl-[acyl-carrier protein]. (3R)-3-Hydroxybutanoyl-[acyl-carrier protein] + NADP+ <=> Acetoacetyl-[acp] + NADPH + H+ (R04533, EC 1.1.1.100). Catalysed by 3-oxoacyl-[acyl-carrier protein] reductase: RM11_0437.
(3) (3R)-3-Hydroxybutanoyl-[acyl-carrier protein] <=> But-2-enoyl-[acyl-carrier protein]. (3R)-3-Hydroxybutanoyl-[acyl-carrier protein] <=> But-2-enoyl-[acyl-carrier protein] + H2O (R04428, EC 4.2.1.59). Catalysed by 3-hydroxyacyl-[acyl-carrier protein] dehydratase / trans-2-decenoyl-[acyl-carrier protein] isomerase: RM11_0115; 3-hydroxyacyl-[acyl-carrier-protein] dehydratase: RM11_0656.
(4) But-2-enoyl-[acyl-carrier protein] <=> Butyryl-[acp]. Butyryl-[acp] + NAD+ <=> But-2-enoyl-[acyl-carrier protein] + NADH + H+ (R04429, EC 1.3.1.9). Catalysed by enoyl-[acyl-carrier protein] reductase I: RM11_0113, RM11_0336. Alternatively: Butyryl-[acp] + NADP+ <=> But-2-enoyl-[acyl-carrier protein] + NADPH + H+ (R04430, EC 1.3.1.10). Catalysed by enoyl-[acyl-carrier protein] reductase I: RM11_0113, RM11_0336.
(5) Butyryl-[acp] + Malonyl-[acyl-carrier protein] => 3-Oxohexanoyl-[acp]. Butyryl-[acp] + Malonyl-[acyl-carrier protein] <=> 3-Oxohexanoyl-[acp] + CO2 + Acyl-carrier protein (R04952, EC 2.3.1.179, 2.3.1.41). Catalysed by 3-oxoacyl-[acyl-carrier-protein] synthase I: RM11_0114; 3-oxoacyl-[acyl-carrier-protein] synthase II: RM11_0508, RM11_0509, RM11_0439.
(6) 3-Oxohexanoyl-[acp] <=> (3R)-3-Hydroxyhexanoyl-[acyl-carrier protein]. (3R)-3-Hydroxyhexanoyl-[acyl-carrier protein] + NADP+ <=> 3-Oxohexanoyl-[acp] + NADPH + H+ (R04953, EC 1.1.1.100). Catalysed by 3-oxoacyl-[acyl-carrier protein] reductase: RM11_0437.
(7) (3R)-3-Hydroxyhexanoyl-[acyl-carrier protein] <=> trans-Hex-2-enoyl-[acp]. (3R)-3-Hydroxyhexanoyl-[acyl-carrier protein] <=> trans-Hex-2-enoyl-[acp] + H2O (R04954, EC 4.2.1.59). Catalysed by 3-hydroxyacyl-[acyl-carrier protein] dehydratase / trans-2-decenoyl-[acyl-carrier protein] isomerase: RM11_0115; 3-hydroxyacyl-[acyl-carrier-protein] dehydratase: RM11_0656.
(8) trans-Hex-2-enoyl-[acp] <=> Hexanoyl-[acp]. Hexanoyl-[acp] + NAD+ <=> trans-Hex-2-enoyl-[acp] + NADH + H+ (R04955, EC 1.3.1.9). Catalysed by enoyl-[acyl-carrier protein] reductase I: RM11_0113, RM11_0336. Alternatively: Hexanoyl-[acp] + NADP+ <=> trans-Hex-2-enoyl-[acp] + NADPH + H+ (R04956, EC 1.3.1.10). Catalysed by enoyl-[acyl-carrier protein] reductase I: RM11_0113, RM11_0336.
(9) Hexanoyl-[acp] + Malonyl-[acyl-carrier protein] => 3-Oxooctanoyl-[acp]. Hexanoyl-[acp] + Malonyl-[acyl-carrier protein] <=> 3-Oxooctanoyl-[acp] + CO2 + Acyl-carrier protein (R04957, EC 2.3.1.179, 2.3.1.41). Catalysed by 3-oxoacyl-[acyl-carrier-protein] synthase I: RM11_0114; 3-oxoacyl-[acyl-carrier-protein] synthase II: RM11_0508, RM11_0509, RM11_0439.
(10) 3-Oxooctanoyl-[acp] <=> (3R)-3-Hydroxyoctanoyl-[acyl-carrier protein]. (3R)-3-Hydroxyoctanoyl-[acyl-carrier protein] + NADP+ <=> 3-Oxooctanoyl-[acp] + NADPH + H+ (R04536, EC 1.1.1.100). Catalysed by 3-oxoacyl-[acyl-carrier protein] reductase: RM11_0437.
(11) (3R)-3-Hydroxyoctanoyl-[acyl-carrier protein] <=> trans-Oct-2-enoyl-[acp]. (3R)-3-Hydroxyoctanoyl-[acyl-carrier protein] <=> trans-Oct-2-enoyl-[acp] + H2O (R04537, EC 4.2.1.59). Catalysed by 3-hydroxyacyl-[acyl-carrier protein] dehydratase / trans-2-decenoyl-[acyl-carrier protein] isomerase: RM11_0115; 3-hydroxyacyl-[acyl-carrier-protein] dehydratase: RM11_0656.
(12) trans-Oct-2-enoyl-[acp] <=> Octanoyl-[acp]. Octanoyl-[acp] + NAD+ <=> trans-Oct-2-enoyl-[acp] + NADH + H+ (R04958, EC 1.3.1.9). Catalysed by enoyl-[acyl-carrier protein] reductase I: RM11_0113, RM11_0336. Alternatively: Octanoyl-[acp] + NADP+ <=> trans-Oct-2-enoyl-[acp] + NADPH + H+ (R04959, EC 1.3.1.10). Catalysed by enoyl-[acyl-carrier protein] reductase I: RM11_0113, RM11_0336.
(13) Octanoyl-[acp] + Malonyl-[acyl-carrier protein] => 3-Oxodecanoyl-[acp]. Octanoyl-[acp] + Malonyl-[acyl-carrier protein] <=> 3-Oxodecanoyl-[acp] + CO2 + Acyl-carrier protein (R04960, EC 2.3.1.179, 2.3.1.41). Catalysed by 3-oxoacyl-[acyl-carrier-protein] synthase I: RM11_0114; 3-oxoacyl-[acyl-carrier-protein] synthase II: RM11_0508, RM11_0509, RM11_0439.
(14) 3-Oxodecanoyl-[acp] <=> (3R)-3-Hydroxydecanoyl-[acyl-carrier protein]. (3R)-3-Hydroxydecanoyl-[acyl-carrier protein] + NADP+ <=> 3-Oxodecanoyl-[acp] + NADPH (R04534, EC 1.1.1.100). Catalysed by 3-oxoacyl-[acyl-carrier protein] reductase: RM11_0437.
(15) (3R)-3-Hydroxydecanoyl-[acyl-carrier protein] <=> trans-Dec-2-enoyl-[acp]. (3R)-3-Hydroxydecanoyl-[acyl-carrier protein] <=> trans-Dec-2-enoyl-[acp] + H2O (R04535, EC 4.2.1.59). Catalysed by 3-hydroxyacyl-[acyl-carrier protein] dehydratase / trans-2-decenoyl-[acyl-carrier protein] isomerase: RM11_0115; 3-hydroxyacyl-[acyl-carrier-protein] dehydratase: RM11_0656.
(16) trans-Dec-2-enoyl-[acp] <=> Decanoyl-[acp]. Decanoyl-[acp] + NAD+ <=> trans-Dec-2-enoyl-[acp] + NADH + H+ (R04961, EC 1.3.1.9). Catalysed by enoyl-[acyl-carrier protein] reductase I: RM11_0113, RM11_0336. Alternatively: Decanoyl-[acp] + NADP+ <=> trans-Dec-2-enoyl-[acp] + NADPH + H+ (R04962, EC 1.3.1.10). Catalysed by enoyl-[acyl-carrier protein] reductase I: RM11_0113, RM11_0336.
(17) Decanoyl-[acp] + Malonyl-[acyl-carrier protein] => 3-Oxododecanoyl-[acp]. Decanoyl-[acp] + Malonyl-[acyl-carrier protein] <=> 3-Oxododecanoyl-[acp] + CO2 + Acyl-carrier protein (R04963, EC 2.3.1.179, 2.3.1.41). Catalysed by 3-oxoacyl-[acyl-carrier-protein] synthase I: RM11_0114; 3-oxoacyl-[acyl-carrier-protein] synthase II: RM11_0508, RM11_0509, RM11_0439.
(18) 3-Oxododecanoyl-[acp] <=> (3R)-3-Hydroxydodecanoyl-[acyl-carrier protein]. (3R)-3-Hydroxydodecanoyl-[acyl-carrier protein] + NADP+ <=> 3-Oxododecanoyl-[acp] + NADPH + H+ (R04964, EC 1.1.1.100). Catalysed by 3-oxoacyl-[acyl-carrier protein] reductase: RM11_0437.
(19) (3R)-3-Hydroxydodecanoyl-[acyl-carrier protein] <=> trans-Dodec-2-enoyl-[acp]. (3R)-3-Hydroxydodecanoyl-[acyl-carrier protein] <=> trans-Dodec-2-enoyl-[acp] + H2O (R04965, EC 4.2.1.59). Catalysed by 3-hydroxyacyl-[acyl-carrier protein] dehydratase / trans-2-decenoyl-[acyl-carrier protein] isomerase: RM11_0115; 3-hydroxyacyl-[acyl-carrier-protein] dehydratase: RM11_0656.
(20) trans-Dodec-2-enoyl-[acp] <=> Dodecanoyl-[acyl-carrier protein]. Dodecanoyl-[acyl-carrier protein] + NAD+ <=> trans-Dodec-2-enoyl-[acp] + NADH + H+ (R04724, EC 1.3.1.9). Catalysed by enoyl-[acyl-carrier protein] reductase I: RM11_0113, RM11_0336. Alternatively: Dodecanoyl-[acyl-carrier protein] + NADP+ <=> trans-Dodec-2-enoyl-[acp] + NADPH + H+ (R04725, EC 1.3.1.10). Catalysed by enoyl-[acyl-carrier protein] reductase I: RM11_0113, RM11_0336.
(21) Dodecanoyl-[acyl-carrier protein] + Malonyl-[acyl-carrier protein] => 3-Oxotetradecanoyl-[acp]. Dodecanoyl-[acyl-carrier protein] + Malonyl-[acyl-carrier protein] <=> 3-Oxotetradecanoyl-[acp] + CO2 + Acyl-carrier protein (R04726, EC 2.3.1.179, 2.3.1.41). Catalysed by 3-oxoacyl-[acyl-carrier-protein] synthase I: RM11_0114; 3-oxoacyl-[acyl-carrier-protein] synthase II: RM11_0508, RM11_0509, RM11_0439.
(22) 3-Oxotetradecanoyl-[acp] <=> (3R)-3-Hydroxytetradecanoyl-[acyl-carrier protein]. (3R)-3-Hydroxytetradecanoyl-[acyl-carrier protein] + NADP+ <=> 3-Oxotetradecanoyl-[acp] + NADPH + H+ (R04566, EC 1.1.1.100). Catalysed by 3-oxoacyl-[acyl-carrier protein] reductase: RM11_0437.
(23) (3R)-3-Hydroxytetradecanoyl-[acyl-carrier protein] <=> trans-Tetradec-2-enoyl-[acp]. (3R)-3-Hydroxytetradecanoyl-[acyl-carrier protein] <=> trans-Tetradec-2-enoyl-[acp] + H2O (R04568, EC 4.2.1.59). Catalysed by 3-hydroxyacyl-[acyl-carrier protein] dehydratase / trans-2-decenoyl-[acyl-carrier protein] isomerase: RM11_0115; 3-hydroxyacyl-[acyl-carrier-protein] dehydratase: RM11_0656.
(24) trans-Tetradec-2-enoyl-[acp] <=> Tetradecanoyl-[acp]. Tetradecanoyl-[acp] + NAD+ <=> trans-Tetradec-2-enoyl-[acp] + NADH + H+ (R04966, EC 1.3.1.9). Catalysed by enoyl-[acyl-carrier protein] reductase I: RM11_0113, RM11_0336. Alternatively: Tetradecanoyl-[acp] + NADP+ <=> trans-Tetradec-2-enoyl-[acp] + NADPH + H+ (R04967, EC 1.3.1.10). Catalysed by enoyl-[acyl-carrier protein] reductase I: RM11_0113, RM11_0336.
(25) Tetradecanoyl-[acp] + Malonyl-[acyl-carrier protein] => 3-Oxohexadecanoyl-[acp]. Tetradecanoyl-[acp] + Malonyl-[acyl-carrier protein] <=> 3-Oxohexadecanoyl-[acp] + CO2 + Acyl-carrier protein (R04968, EC 2.3.1.179, 2.3.1.41). Catalysed by 3-oxoacyl-[acyl-carrier-protein] synthase I: RM11_0114; 3-oxoacyl-[acyl-carrier-protein] synthase II: RM11_0508, RM11_0509, RM11_0439.
(26) 3-Oxohexadecanoyl-[acp] <=> (3R)-3-Hydroxypalmitoyl-[acyl-carrier protein]. (3R)-3-Hydroxypalmitoyl-[acyl-carrier protein] + NADP+ <=> 3-Oxohexadecanoyl-[acp] + NADPH + H+ (R04543, EC 1.1.1.100). Catalysed by 3-oxoacyl-[acyl-carrier protein] reductase: RM11_0437.
(27) (3R)-3-Hydroxypalmitoyl-[acyl-carrier protein] <=> trans-Hexadec-2-enoyl-[acp]. (3R)-3-Hydroxypalmitoyl-[acyl-carrier protein] <=> trans-Hexadec-2-enoyl-[acp] + H2O (R04544, EC 4.2.1.59). Catalysed by 3-hydroxyacyl-[acyl-carrier protein] dehydratase / trans-2-decenoyl-[acyl-carrier protein] isomerase: RM11_0115; 3-hydroxyacyl-[acyl-carrier-protein] dehydratase: RM11_0656.
(28) trans-Hexadec-2-enoyl-[acp] <=> Hexadecanoyl-[acp]. Hexadecanoyl-[acp] + NAD+ <=> trans-Hexadec-2-enoyl-[acp] + NADH + H+ (R04969, EC 1.3.1.9). Catalysed by enoyl-[acyl-carrier protein] reductase I: RM11_0113, RM11_0336. Alternatively: Hexadecanoyl-[acp] + NADP+ <=> trans-Hexadec-2-enoyl-[acp] + NADPH + H+ (R04970, EC 1.3.1.10). Catalysed by enoyl-[acyl-carrier protein] reductase I: RM11_0113, RM11_0336.

[Fatty acid biosynthesis, initiation (module M00082, complete in this genome)]
(1) Acetyl-CoA <=> Malonyl-CoA. ATP + Acetyl-CoA + HCO3- <=> ADP + Orthophosphate + Malonyl-CoA (R00742, EC 6.4.1.2). Catalysed by acetyl-CoA carboxylase, biotin carboxylase subunit: RM11_0621; acetyl-CoA carboxylase carboxyl transferase subunit alpha: RM11_1220; acetyl-CoA carboxylase carboxyl transferase subunit beta: RM11_0031; acetyl-CoA carboxylase biotin carboxyl carrier protein: RM11_0620.
(2) Malonyl-CoA => Malonyl-[acyl-carrier protein]. Malonyl-CoA + Acyl-carrier protein <=> CoA + Malonyl-[acyl-carrier protein] (R01626, EC 2.3.1.39). Catalysed by [acyl-carrier-protein] S-malonyltransferase: RM11_0436.
(3) From the substrate of step 1: Acetyl-CoA => Acetyl-[acyl-carrier protein]. Reaction R01624. No gene is listed for this step.
(4) Acetyl-[acyl-carrier protein] + Malonyl-[acyl-carrier protein] => Acetoacetyl-[acp]. Reaction R04355 (RM11_0114, RM11_0508, RM11_0509, RM11_0439), as in step 1 of module M00083.
Alternative to steps 3-4: Acetyl-CoA + Malonyl-[acyl-carrier protein] => Acetoacetyl-[acp]. Acetyl-CoA + Malonyl-[acyl-carrier protein] <=> Acetoacetyl-[acp] + CoA + CO2 (R10707, EC 2.3.1.180). Catalysed by 3-oxoacyl-[acyl-carrier-protein] synthase III: RM11_0527.

[Further reactions]
Acyl-[acyl-carrier protein] + Malonyl-[acyl-carrier protein] => 3-Oxoacyl-[acyl-carrier protein]. Acyl-[acyl-carrier protein] + Malonyl-[acyl-carrier protein] <=> 3-Oxoacyl-[acyl-carrier protein] + CO2 + Acyl-carrier protein (R02768, EC 2.3.1.179, 2.3.1.41). Catalysed by 3-oxoacyl-[acyl-carrier-protein] synthase I: RM11_0114; 3-oxoacyl-[acyl-carrier-protein] synthase II: RM11_0508, RM11_0509, RM11_0439.
3-Oxoacyl-[acyl-carrier protein] <=> (3R)-3-Hydroxyacyl-[acyl-carrier protein]. (3R)-3-Hydroxyacyl-[acyl-carrier protein] + NADP+ <=> 3-Oxoacyl-[acyl-carrier protein] + NADPH + H+ (R02767, EC 1.1.1.100). Catalysed by 3-oxoacyl-[acyl-carrier protein] reductase: RM11_0437.
(3R)-3-Hydroxyacyl-[acyl-carrier protein] <=> trans-2,3-Dehydroacyl-[acyl-carrier protein]. (3R)-3-Hydroxyacyl-[acyl-carrier protein] <=> trans-2,3-Dehydroacyl-[acyl-carrier protein] + H2O (R10208, EC 4.2.1.59). Catalysed by 3-hydroxyacyl-[acyl-carrier protein] dehydratase / trans-2-decenoyl-[acyl-carrier protein] isomerase: RM11_0115; 3-hydroxyacyl-[acyl-carrier-protein] dehydratase: RM11_0656.
trans-2,3-Dehydroacyl-[acyl-carrier protein] <=> Acyl-[acyl-carrier protein]. Acyl-[acyl-carrier protein] + NAD+ <=> trans-2,3-Dehydroacyl-[acyl-carrier protein] + NADH + H+ (R01403, EC 1.3.1.9). Catalysed by enoyl-[acyl-carrier protein] reductase I: RM11_0113, RM11_0336.
trans-2,3-Dehydroacyl-[acyl-carrier protein] <=> Acyl-[acyl-carrier protein]. Acyl-[acyl-carrier protein] + NADP+ <=> trans-2,3-Dehydroacyl-[acyl-carrier protein] + NADPH + H+ (R01404, EC 1.3.1.10). Catalysed by enoyl-[acyl-carrier protein] reductase I: RM11_0113, RM11_0336.
Hexadecanoyl-[acp] + Malonyl-[acyl-carrier protein] => 3-Oxostearoyl-[acp]. Hexadecanoyl-[acp] + Malonyl-[acyl-carrier protein] <=> 3-Oxostearoyl-[acp] + Acyl-carrier protein + CO2 (R07762, EC 2.3.1.179, 2.3.1.41). Catalysed by 3-oxoacyl-[acyl-carrier-protein] synthase I: RM11_0114; 3-oxoacyl-[acyl-carrier-protein] synthase II: RM11_0508, RM11_0509, RM11_0439.
3-Oxostearoyl-[acp] <=> (3R)-3-Hydroxyoctadecanoyl-[acyl-carrier protein]. 3-Oxostearoyl-[acp] + NADPH + H+ <=> (3R)-3-Hydroxyoctadecanoyl-[acyl-carrier protein] + NADP+ (R07763, EC 1.1.1.100). Catalysed by 3-oxoacyl-[acyl-carrier protein] reductase: RM11_0437.
(3R)-3-Hydroxyoctadecanoyl-[acyl-carrier protein] <=> (2E)-Octadecenoyl-[acp]. (3R)-3-Hydroxyoctadecanoyl-[acyl-carrier protein] <=> (2E)-Octadecenoyl-[acp] + H2O (R07764, EC 2.3.1.-, 4.2.1.-). Catalysed by 3-hydroxyacyl-[acyl-carrier-protein] dehydratase: RM11_0656.
(2E)-Octadecenoyl-[acp] <=> Octadecanoyl-[acyl-carrier protein]. (2E)-Octadecenoyl-[acp] + NADH + H+ <=> Octadecanoyl-[acyl-carrier protein] + NAD+ (R07765, EC 1.3.1.9). Catalysed by enoyl-[acyl-carrier protein] reductase I: RM11_0113, RM11_0336.
trans-Dec-2-enoyl-[acp] <=> cis-Dec-3-enoyl-[acp] (R07639, EC 5.3.3.14). Catalysed by 3-hydroxyacyl-[acyl-carrier protein] dehydratase / trans-2-decenoyl-[acyl-carrier protein] isomerase: RM11_0115.

[Other genes on the map]
RM11_0438: acyl carrier protein [K02078]

[Modules complete in this genome]
Fatty acid biosynthesis, initiation (M00082)
Fatty acid biosynthesis, elongation (M00083)
